Organism: Solanum lycopersicum. Proteins placed by automatic annotation (unreviewed entries).

Member: chlorophyllase (EC 3.1.1.14). Genes: LOC101258376 (A0A3Q7HPJ9)
  a chlorophyll + H2O = a chlorophyllide + phytol + H(+) [RHEA:19605]
Other members. Genes: Solyc09g082600.2 (A0A3Q7I6E4)

Pathway: chlorophyll degradation (porphyrin-containing compound metabolism) in Solanum lycopersicum.
